Solute transport > channels > MCU calcium uniporter complex
Oryza sativa ssp. indica, MapMan bin assignment (PLAZA 5.0)

Identifier: 24.3.15
Parent bin: Solute transport > channels
Child terms with annotated genes: Solute transport > channels > MCU calcium uniporter complex > channel component MCU (5); Solute transport > channels > MCU calcium uniporter complex > regulator component MICU (2)

Solute transport > channels > MCU calcium uniporter complex > channel component MCU (5):
OsR498G0305524100.01, OsR498G0102211400.01, OsR498G1119348100.01, OsR498G1018997100.01, OsR498G1220852100.01

Solute transport > channels > MCU calcium uniporter complex > regulator component MICU (2):
- OsR498G0204292900.01
- OsR498G0408847100.01
